# Glycolysis / Gluconeogenesis - Sinimarinibacterium sp. NLF-5-8
KEGG pathway sini00010
Organism: Sinimarinibacterium sp. NLF-5-8 (Prokaryotes > Bacteria > other Gammaproteobacteria > Sinimarinibacterium)
Genes are placed on KEGG's reference pathway by orthology. The organism may not use every step.
Class: Metabolism > Carbohydrate metabolism

Gluconeogenesis, oxaloacetate => fructose-6P (module M00003, complete in this genome)
Step 1: Oxaloacetate => Phosphoenolpyruvate. ATP + Oxaloacetate <=> ADP + Phosphoenolpyruvate + CO2 (R00341, EC 4.1.1.49). Catalysed by phosphoenolpyruvate carboxykinase (ATP): GT972_04535.
Step 2: Phosphoenolpyruvate <=> 2-Phospho-D-glycerate. 2-Phospho-D-glycerate <=> Phosphoenolpyruvate + H2O (R00658, EC 4.2.1.11). Catalysed by enolase 1/2/3: GT972_03895.
Step 3: 2-Phospho-D-glycerate <=> 3-Phospho-D-glycerate (R01518, EC 5.4.2.11). Catalysed by 2,3-bisphosphoglycerate-dependent phosphoglycerate mutase: gpmA (GT972_03465).
Step 4: 3-Phospho-D-glycerate <=> 3-Phospho-D-glyceroyl phosphate. ATP + 3-Phospho-D-glycerate <=> ADP + 3-Phospho-D-glyceroyl phosphate (R01512, EC 2.7.2.3). Catalysed by phosphoglycerate kinase: GT972_10585.
Step 5: 3-Phospho-D-glyceroyl phosphate <=> D-Glyceraldehyde 3-phosphate. D-Glyceraldehyde 3-phosphate + Orthophosphate + NAD+ <=> 3-Phospho-D-glyceroyl phosphate + NADH + H+ (R01061, EC 1.2.1.12). Catalysed by glyceraldehyde 3-phosphate dehydrogenase (phosphorylating): gap (GT972_10590).
Step 6: D-Glyceraldehyde 3-phosphate <=> Glycerone phosphate (R01015, EC 5.3.1.1). Catalysed by triosephosphate isomerase (TIM): GT972_04825.
Step 7: Glycerone phosphate + D-Glyceraldehyde 3-phosphate <=> D-Fructose 1,6-bisphosphate. D-Fructose 1,6-bisphosphate <=> Glycerone phosphate + D-Glyceraldehyde 3-phosphate (R01068, EC 4.1.2.13). Catalysed by fructose-bisphosphate aldolase, class I: GT972_05360.
Step 8: D-Fructose 1,6-bisphosphate => D-Fructose 6-phosphate. D-Fructose 1,6-bisphosphate + H2O <=> D-Fructose 6-phosphate + Orthophosphate (R00762, EC 3.1.3.11). Catalysed by fructose-1,6-bisphosphatase I: GT972_06120.

Pyruvate oxidation, pyruvate => acetyl-CoA (module M00307, complete in this genome)
Step 1: Pyruvate + Thiamin diphosphate => 2-(alpha-Hydroxyethyl)thiamine diphosphate. Pyruvate + Thiamin diphosphate <=> 2-(alpha-Hydroxyethyl)thiamine diphosphate + CO2 (R00014, EC 1.2.4.1). Catalysed by pyruvate dehydrogenase E1 component: aceE (GT972_10905).
Step 2: 2-(alpha-Hydroxyethyl)thiamine diphosphate + Enzyme N6-(lipoyl)lysine <=> [Dihydrolipoyllysine-residue acetyltransferase] S-acetyldihydrolipoyllysine + Thiamin diphosphate (R03270, EC 1.2.4.1). Catalysed by pyruvate dehydrogenase E1 component: aceE.
Step 3: [Dihydrolipoyllysine-residue acetyltransferase] S-acetyldihydrolipoyllysine <=> Acetyl-CoA + Enzyme N6-(dihydrolipoyl)lysine. Acetyl-CoA + Enzyme N6-(dihydrolipoyl)lysine <=> CoA + [Dihydrolipoyllysine-residue acetyltransferase] S-acetyldihydrolipoyllysine (R02569, EC 2.3.1.12). Catalysed by pyruvate dehydrogenase E2 component (dihydrolipoyllysine-residue acetyltransferase): aceF (GT972_10910).
- Alternative to steps 1-3: Pyruvate => Acetyl-CoA. Pyruvate + CoA + NAD+ <=> Acetyl-CoA + CO2 + NADH + H+ (R00209, EC 1.2.1.104). Catalysed by pyruvate dehydrogenase E1 component: aceE; dihydrolipoyl dehydrogenase: lpdA (GT972_00355); pyruvate dehydrogenase E2 component (dihydrolipoyllysine-residue acetyltransferase): aceF.
Step 4: Enzyme N6-(dihydrolipoyl)lysine <=> Enzyme N6-(lipoyl)lysine. Enzyme N6-(dihydrolipoyl)lysine + NAD+ <=> Enzyme N6-(lipoyl)lysine + NADH + H+ (R07618, EC 1.8.1.4). Catalysed by dihydrolipoyl dehydrogenase: lpdA.

Glycolysis (Embden-Meyerhof pathway), glucose => pyruvate (module M00001, partly present)
Step 1: alpha-D-Glucose => alpha-D-Glucose 6-phosphate. Reaction R01786 or R02189 or R09085. No gene is listed for this step.
Step 2: alpha-D-Glucose 6-phosphate <=> D-Fructose 6-phosphate (R13199, EC 5.3.1.9). Catalysed by glucose-6-phosphate isomerase: GT972_04400.
Step 3: D-Fructose 6-phosphate => D-Fructose 1,6-bisphosphate. Reaction R00756 or R05805. No gene is listed for this step.
Step 4: D-Fructose 1,6-bisphosphate <=> Glycerone phosphate + D-Glyceraldehyde 3-phosphate. Reaction R01068 (GT972_05360), as in step 7 of module M00003.
Step 5: Glycerone phosphate <=> D-Glyceraldehyde 3-phosphate. Reaction R01015 (GT972_04825), as in step 6 of module M00003.
Step 6: D-Glyceraldehyde 3-phosphate <=> 3-Phospho-D-glyceroyl phosphate. Reaction R01061 (gap), as in step 5 of module M00003.
Step 7: 3-Phospho-D-glyceroyl phosphate <=> 3-Phospho-D-glycerate. Reaction R01512 (GT972_10585), as in step 4 of module M00003.
Step 8: 3-Phospho-D-glycerate <=> 2-Phospho-D-glycerate. Reaction R01518 (gpmA), as in step 3 of module M00003.
Step 9: 2-Phospho-D-glycerate <=> Phosphoenolpyruvate. Reaction R00658 (GT972_03895), as in step 2 of module M00003.
Step 10: Phosphoenolpyruvate => Pyruvate. ATP + Pyruvate <=> ADP + Phosphoenolpyruvate (R00200, EC 2.7.1.40). Catalysed by pyruvate kinase: pyk (GT972_12790).

Further reactions
- alpha-D-Glucose 6-phosphate <=> beta-D-Glucose 6-phosphate (R02739, EC 5.3.1.9). Catalysed by glucose-6-phosphate isomerase: GT972_04400.
- alpha-D-Glucose 6-phosphate <=> beta-D-Fructose 6-phosphate (R02740, EC 5.3.1.9). Catalysed by glucose-6-phosphate isomerase: GT972_04400.
- Pyruvate <=> Phosphoenolpyruvate. ATP + Pyruvate + H2O <=> AMP + Phosphoenolpyruvate + Orthophosphate (R00199, EC 2.7.9.2). Catalysed by pyruvate, water dikinase: ppsA (GT972_05745).
- Acetate => Acetyl-CoA. ATP + Acetate + CoA <=> AMP + Diphosphate + Acetyl-CoA (R00235, EC 6.2.1.1). Catalysed by acetyl-CoA synthetase: acs (GT972_13985).
- Acetaldehyde <=> Acetate. Acetaldehyde + NAD+ + H2O <=> Acetate + NADH + H+ (R00710, EC 1.2.1.3). Catalysed by aldehyde dehydrogenase (NAD+): GT972_06265, GT972_06270.
- Ethanol <=> Acetaldehyde. Ethanol + NADP+ <=> Acetaldehyde + NADPH + H+ (R00746, EC 1.1.1.2). Catalysed by alcohol dehydrogenase (NADP+): GT972_13555.
- Ethanol <=> Acetaldehyde. Ethanol + NAD+ <=> Acetaldehyde + NADH + H+ (R00754, EC 1.1.1.1). Catalysed by S-(hydroxymethyl)glutathione dehydrogenase / alcohol dehydrogenase: GT972_03050.
- D-Glucose 1-phosphate <=> alpha-D-Glucose 6-phosphate (R00959, EC 5.4.2.2). Catalysed by phosphoglucomutase: GT972_04915.

Modules complete in this genome
- Glycolysis, core module involving three-carbon compounds (M00002)
- Gluconeogenesis, oxaloacetate => fructose-6P (M00003)
- Pyruvate oxidation, pyruvate => acetyl-CoA (M00307)
